Phytohormone action > abscisic acid > perception and signalling > receptor activities > recruitment factor (CAR)
Oryza alta, MapMan bin assignment (PLAZA 5.0)

Identifier: 11.1.2.1.2
Parent bin: Phytohormone action > abscisic acid > perception and signalling > receptor activities

Genes assigned to this bin (5):
GWHGAZTO041717, GWHGAZTO069709, GWHGAZTO089443, GWHGAZTO018114, GWHGAZTO089442
